A KEGG organism pathway
Organism: Carlito syrichta (Philippine tarsier) (Eukaryotes > Animals > Mammals > Primates)
Projected from a reference pathway through KEGG orthologs, so not all of it need apply to this organism.

Reactions:
Succinate + Quinone => Fumarate + Hydroquinone. Quinone + Succinate <=> Hydroquinone + Fumarate (R02164, EC 1.3.5.1). Catalysed by succinate dehydrogenase (ubiquinone) flavoprotein subunit: SDHA (103275417); succinate dehydrogenase (ubiquinone) iron-sulfur subunit: SDHB (103257385); succinate dehydrogenase (ubiquinone) cytochrome b560 subunit: 103251186, SDHC (103260260); succinate dehydrogenase (ubiquinone) membrane anchor subunit: SDHD (103268018).
Ubiquinone + NADH + H+ => Ubiquinol + NAD+. Ubiquinone + NADH + H+ + 4 H+ <=> Ubiquinol + NAD+ + 4 H+ (R11945, EC 7.1.1.2). Catalysed by NADH-ubiquinone oxidoreductase chain 1: ND1 (7944474); NADH-ubiquinone oxidoreductase chain 2: ND2 (7944462); NADH-ubiquinone oxidoreductase chain 3: ND3 (7944463); NADH-ubiquinone oxidoreductase chain 4: ND4 (7944470); NADH-ubiquinone oxidoreductase chain 4L: ND4L (7944467); NADH-ubiquinone oxidoreductase chain 5: ND5 (7944472); NADH-ubiquinone oxidoreductase chain 6: ND6 (7944471); NADH dehydrogenase (ubiquinone) Fe-S protein 1: NDUFS1 (103262943); NADH dehydrogenase (ubiquinone) Fe-S protein 2: NDUFS2 (103260252); NADH dehydrogenase (ubiquinone) Fe-S protein 3: NDUFS3 (103253931); NADH dehydrogenase (ubiquinone) Fe-S protein 7: NDUFS7 (103250207); NADH dehydrogenase (ubiquinone) Fe-S protein 8: 103271841; NADH dehydrogenase (ubiquinone) flavoprotein 1: NDUFV1 (103251659); NADH dehydrogenase (ubiquinone) flavoprotein 2: NDUFV2 (103258337).
Ubiquinone + Succinate <=> Ubiquinol + Fumarate (R13223, EC 1.3.5.1). Catalysed by succinate dehydrogenase (ubiquinone) flavoprotein subunit: SDHA; succinate dehydrogenase (ubiquinone) iron-sulfur subunit: SDHB.

Other genes on the map:
103249224: ubiquinol-cytochrome c reductase subunit 6 [K00416]
COXFA4 (103249583): cytochrome c oxidase subunit NDUFA4 isoform X1 [K03948]
NDUFB10 (103250117): NADH dehydrogenase [ubiquinone] 1 beta subcomplex subunit 10 [K03966]
ATP6V0A1 (103250233): V-type proton ATPase 116 kDa subunit a isoform X3 [K02154]
103250410: NADH dehydrogenase (ubiquinone) 1 alpha subcomplex subunit 5 [K03949]
103251009: ubiquinol-cytochrome c reductase subunit 10 [K00420]
103251114: ATP synthase subunit beta, mitochondrial-like isoform X1 [K02133; EC 7.1.2.2]
103251157: cytochrome c oxidase subunit 6a [K02266]
ATP6V0C (103251303): V-type proton ATPase 16 kDa proteolipid subunit [K02155]
ATP5MC2 (103251673): ATP synthase F(0) complex subunit C2, mitochondrial [K02128]
103251688: cytochrome c oxidase subunit 5b [K02265]
ATP6V1H (103251850): V-type proton ATPase subunit H [K02144]
103252018: cytochrome c oxidase subunit 4 [K02263]
ATP5MG (103252216): ATP synthase subunit g, mitochondrial [K02140]
103252336: F-type H+-transporting ATPase subunit f [K02130]
NDUFC1 (103252346): NADH dehydrogenase [ubiquinone] 1 subunit C1, mitochondrial [K03967]
NDUFS6 (103252583): NADH dehydrogenase [ubiquinone] iron-sulfur protein 6, mitochondrial [K03939]
NDUFB11 (103252786): NADH dehydrogenase [ubiquinone] 1 beta subcomplex subunit 11, mitochondrial [K11351]
103253105: NADH dehydrogenase (ubiquinone) 1 alpha subcomplex subunit 5 [K03949]
ATP5MC3 (103253408): ATP synthase F(0) complex subunit C3, mitochondrial isoform X1 [K02128]
103254098: LOW QUALITY PROTEIN: cytochrome b-c1 complex subunit Rieske, mitochondrial [K00411; EC 7.1.1.8]
103254666: LOW QUALITY PROTEIN: potassium-transporting ATPase alpha chain 2-like [K01544; EC 7.2.2.19]
ATP6V1C1 (103254908): V-type proton ATPase subunit C 1 isoform X1 [K02148]
103255146: V-type H+-transporting ATPase 16kDa proteolipid subunit [K02155]
103255326: cytochrome c [K08738]
ATP6V1E1 (103255516): V-type proton ATPase subunit E 1 [K02150]
103256260: NADH dehydrogenase (ubiquinone) 1 alpha subcomplex subunit 12 [K11352]
103256373: F-type H+-transporting ATPase subunit f [K02130]
NDUFB4 (103256427): NADH dehydrogenase [ubiquinone] 1 beta subcomplex subunit 4 [K03960]
103256739: protoheme IX farnesyltransferase, mitochondrial [K02257; EC 2.5.1.141]
COXFA4L2 (103256865): NADH dehydrogenase [ubiquinone] 1 alpha subcomplex subunit 4-like 2 [K03948]
ATP6V1A (103257766): V-type proton ATPase catalytic subunit A [K02145; EC 7.1.2.2]
NDUFAB1 (103257860): acyl carrier protein, mitochondrial [K03955]
NDUFS4 (103258126): NADH dehydrogenase [ubiquinone] iron-sulfur protein 4, mitochondrial isoform X1 [K03937]
103258166: V-type H+-transporting ATPase 16kDa proteolipid subunit [K02155]
103258365: cytochrome c oxidase assembly protein subunit 17 [K02260]
103258555: ubiquinol-cytochrome c reductase subunit 7 [K00417]
103259075: V-type H+-transporting ATPase subunit d [K02146]
NDUFA8 (103259129): NADH dehydrogenase [ubiquinone] 1 alpha subcomplex subunit 8 isoform X1 [K03952]
ATP6V0A4 (103259170): V-type proton ATPase 116 kDa subunit a [K02154]
103259262: ubiquinol-cytochrome c reductase subunit 8 [K00418]
NDUFA5 (103259404): NADH dehydrogenase [ubiquinone] 1 alpha subcomplex subunit 5 isoform X1 [K03949]
103259490: F-type H+-transporting ATPase subunit e [K02129]
ATP6V1G1 (103259547): V-type proton ATPase subunit G 1 [K02152]
PPA2 (103259605): inorganic pyrophosphatase 2, mitochondrial isoform X1 [K01507; EC 3.6.1.1]
ATP6V0A2 (103259682): V-type proton ATPase 116 kDa subunit a [K02154]
PPA1 (103260210): inorganic pyrophosphatase [K01507; EC 3.6.1.1]
103260331: ubiquinol-cytochrome c reductase core subunit 2 [K00415]
ATP6V0B (103260759): V-type proton ATPase 21 kDa proteolipid subunit isoform X2 [K03661]
ATP6V1B1 (103261161): V-type proton ATPase subunit B, kidney isoform [K02147]
NDUFB9 (103261731): NADH dehydrogenase [ubiquinone] 1 beta subcomplex subunit 9 isoform X1 [K03965]
NDUFB7 (103261895): NADH dehydrogenase [ubiquinone] 1 beta subcomplex subunit 7 [K03963]
103262643: NADH dehydrogenase (ubiquinone) 1 alpha subcomplex subunit 5 [K03949]
NDUFB5 (103262863): NADH dehydrogenase [ubiquinone] 1 beta subcomplex subunit 5, mitochondrial isoform X1 [K03961]
NDUFA13 (103262897): NADH dehydrogenase [ubiquinone] 1 alpha subcomplex subunit 13 [K11353]
103263084: cytochrome c oxidase subunit 6b [K02267]
NDUFB6 (103263506): NADH dehydrogenase [ubiquinone] 1 beta subcomplex subunit 6 isoform X1 [K03962]
NDUFA6 (103264348): NADH dehydrogenase [ubiquinone] 1 alpha subcomplex subunit 6 [K03950]
ATP6V1G3 (103264706): LOW QUALITY PROTEIN: V-type proton ATPase subunit G 3 [K02152]
ATP5MC1 (103264736): ATP synthase F(0) complex subunit C1, mitochondrial [K02128]
LHPP (103264807): phospholysine phosphohistidine inorganic pyrophosphate phosphatase isoform X1 [K11725; EC 3.6.1.1, 3.1.3.-]
103265401: NADH dehydrogenase (ubiquinone) 1 alpha subcomplex subunit 2 [K03946]
103265462: cytochrome b-c1 complex subunit Rieske, mitochondrial isoform X1 [K00411; EC 7.1.1.8]
ATP6V1F (103265947): V-type proton ATPase subunit F [K02151]
NDUFA11 (103266003): NADH dehydrogenase [ubiquinone] 1 alpha subcomplex subunit 11 [K03956]
103266174: cytochrome c oxidase subunit 4 [K02263]
NDUFA7 (103266338): NADH dehydrogenase [ubiquinone] 1 alpha subcomplex subunit 7 [K03951]
103266568: cytochrome c oxidase subunit 5a [K02264]
NDUFS5 (103266780): NADH dehydrogenase [ubiquinone] iron-sulfur protein 5 [K03938]
103267300: F-type H+-transporting ATPase subunit f [K02130]
103267371: ubiquinol-cytochrome c reductase subunit 7 [K00417]
ATP5F1A (103267388): ATP synthase subunit alpha, mitochondrial isoform X1 [K02132]
103267420: cytochrome c oxidase subunit 7b [K02271]
ATP5PF (103267552): ATP synthase-coupling factor 6, mitochondrial isoform X1 [K02131]
103267568: NADH dehydrogenase (ubiquinone) Fe-S protein 5 [K03938]
ATP6V0D2 (103267631): V-type proton ATPase subunit d 2 [K02146]
ATP6V1C2 (103267979): V-type proton ATPase subunit C 2 isoform X1 [K02148]
103268075: F-type H+-transporting ATPase subunit f [K02130]
103268110: cytochrome c oxidase subunit 6c [K02268]
ATP12A (103268157): potassium-transporting ATPase alpha chain 2 [K01544; EC 7.2.2.19]
103268380: V-type H+-transporting ATPase subunit e [K02153]
ATP6V0E2 (103268402): V-type proton ATPase subunit e 2 [K02153]
ATP6V0D1 (103269045): V-type proton ATPase subunit d 1 [K02146]
ATP5F1E (103270009): ATP synthase subunit epsilon, mitochondrial [K02135]
ATP6V1G2 (103270146): V-type proton ATPase subunit G 2 isoform X1 [K02152]
103270235: F-type H+-transporting ATPase subunit f [K02130]
103270632: ubiquinol-cytochrome c reductase core subunit 1 [K00414]
103270898: cytochrome c oxidase subunit 5a [K02264]
103270920: V-type H+-transporting ATPase 16kDa proteolipid subunit [K02155]
103271180: NADH dehydrogenase (ubiquinone) 1 beta subcomplex subunit 2 [K03958]
NDUFC2 (103271254): NADH dehydrogenase [ubiquinone] 1 subunit C2 isoform X1 [K03968]
ATP4B (103271326): potassium-transporting ATPase subunit beta [K01543; EC 7.2.2.19]
NDUFA10 (103271430): NADH dehydrogenase [ubiquinone] 1 alpha subcomplex subunit 10, mitochondrial [K03954]
ATP5PB (103271456): ATP synthase F(0) complex subunit B1, mitochondrial [K02127]
103271686: ubiquinol-cytochrome c reductase subunit 9 [K00419]
ATP6V0E1 (103272319): V-type proton ATPase subunit e 1 [K02153]
103272505: ubiquinol-cytochrome c reductase cytochrome c1 subunit [K00413]
NDUFV3 (103272691): NADH dehydrogenase [ubiquinone] flavoprotein 3, mitochondrial isoform X1 [K03944]
103272789: F-type H+-transporting ATPase subunit f [K02130]
103272985: F-type H+-transporting ATPase subunit f [K02130]
NDUFB3 (103273362): NADH dehydrogenase [ubiquinone] 1 beta subcomplex subunit 3 [K03959]
COX7A2L (103273442): cytochrome c oxidase subunit 7a [K02270]
ATP4A (103273562): potassium-transporting ATPase alpha chain 1 [K01542; EC 7.2.2.19]
COX6B (103273566): cytochrome c oxidase subunit 6B1-like [K02267]
ATP6V1E2 (103274224): V-type proton ATPase subunit E 2 [K02150]
103274382: cytochrome c oxidase subunit 7b [K02271]
COX15 (103274413): cytochrome c oxidase assembly protein COX15 homolog isoform X1 [K02259; EC 1.17.99.9]
ATP6V1D (103274462): V-type proton ATPase subunit D [K02149]
ATP6AP1 (103274664): V-type proton ATPase subunit S1 [K03662]
103274909: cytochrome c [K08738]
ATP5F1B (103275145): ATP synthase subunit beta, mitochondrial [K02133; EC 7.1.2.2]
103275551: NADH dehydrogenase (ubiquinone) 1 alpha subcomplex subunit 9 [K03953]
ATP5PD (103275931): ATP synthase subunit d, mitochondrial isoform X1 [K02138]
ATP5PO (103275990): ATP synthase subunit O, mitochondrial [K02137]
103276044: LOW QUALITY PROTEIN: protoheme IX farnesyltransferase, mitochondrial-like [K02257; EC 2.5.1.141]
103276196: F-type H+-transporting ATPase subunit O [K02137]
NDUFA1 (103276211): NADH dehydrogenase [ubiquinone] 1 alpha subcomplex subunit 1 [K03945]
COX7AH (103276236): cytochrome c oxidase subunit 7A1, mitochondrial [K02270]
ATP5F1C (103276345): ATP synthase subunit gamma, mitochondrial isoform X1 [K02136]
103276353: NADH dehydrogenase (ubiquinone) 1 alpha subcomplex subunit 5 [K03949]
NDUFA3 (103276463): NADH dehydrogenase [ubiquinone] 1 alpha subcomplex subunit 3 isoform X1 [K03947]
103276500: cytochrome c oxidase subunit 7a [K02270]
ATP6V1B2 (103276577): V-type proton ATPase subunit B, brain isoform [K02147]
103277036: cytochrome c oxidase assembly protein subunit 11 [K02258]
NDUFA2 (103277104): NADH dehydrogenase [ubiquinone] 1 alpha subcomplex subunit 2 isoform X3 [K03946]
110594341: F-type H+-transporting ATPase subunit f [K02130]
NDUFB1 (110594486): NADH dehydrogenase [ubiquinone] 1 beta subcomplex subunit 1 [K03957]
110594496: F-type H+-transporting ATPase subunit epsilon [K02135]
110594497: cytochrome c oxidase subunit 6b [K02267]
110594887: cytochrome c oxidase subunit 8 [K02273]
110594963: F-type H+-transporting ATPase subunit epsilon [K02135]
110595091: cytochrome c oxidase subunit 6c [K02268]
110595358: cytochrome c oxidase subunit 6b [K02267]
110596061: cytochrome c oxidase subunit 6c [K02268]
110596190: cytochrome c [K08738]
ATP5ME (110596202): ATP synthase subunit e, mitochondrial [K02129]
110596205: F-type H+-transporting ATPase subunit epsilon [K02135]
110596280: F-type H+-transporting ATPase subunit epsilon [K02135]
110596332: cytochrome c oxidase subunit 6c [K02268]
110596375: cytochrome c oxidase subunit 6c [K02268]
110596473: cytochrome c oxidase subunit 6b [K02267]
110596503: cytochrome c oxidase subunit 6c [K02268]
110596544: NADH dehydrogenase (ubiquinone) 1 alpha subcomplex subunit 1 [K03945]
110596696: cytochrome c oxidase subunit 6b [K02267]
110596727: cytochrome c oxidase subunit 6c [K02268]
COX3 (7944464): cytochrome c oxidase subunit III [K02262]
ATP8 (7944465): ATP synthase F0 subunit 8 [K02125]
ATP6 (7944466): ATP synthase F0 subunit 6 [K02126]
COX1 (7944468): cytochrome c oxidase subunit I [K02256; EC 7.1.1.9]
COX2 (7944469): cytochrome c oxidase subunit II [K02261]
CYTB (7944473): cytochrome b [K00412]

Compounds on the reference map, across all species:
H2O; ATP; NAD+; NADH; Oxygen; ADP; Orthophosphate; Diphosphate; Succinate; H+; Fumarate; Triphosphate

Name of this pathway: Oxidative phosphorylation - Carlito syrichta (Philippine tarsier)
KEGG pathway csyr00190
Class: Metabolism > Energy metabolism

Modules complete in this genome:
NADH:ubiquinone oxidoreductase, mitochondria (M00142)
NADH dehydrogenase (ubiquinone) Fe-S protein/flavoprotein complex, mitochondria (M00143)
NADH dehydrogenase (ubiquinone) 1 alpha subcomplex (M00146)
Succinate dehydrogenase (ubiquinone) (M00148)
Cytochrome bc1 complex respiratory unit (M00151)
Cytochrome bc1 complex (M00152)
V-type ATPase, eukaryotes (M00160)
